Organism: Linum usitatissimum
Source: PlantRegMap
Method: promoter scan with the factor's binding motif, no further support

Genes with the motif in their promoter (1688):
Lus10000045.g, Lus10000077.g, Lus10000078.g, Lus10000109.g, Lus10000211.g, Lus10000235.g, Lus10000271.g, Lus10000285.g, Lus10000292.g, Lus10000296.g, Lus10000332.g, Lus10000366.g, Lus10000372.g, Lus10000397.g, Lus10000431.g, Lus10000483.g, Lus10000544.g, Lus10000545.g, Lus10000549.g, Lus10000563.g, Lus10000580.g, Lus10000636.g, Lus10000685.g, Lus10000690.g, Lus10000703.g,
Lus10000704.g, Lus10000717.g, Lus10000734.g, Lus10000735.g, Lus10000737.g, Lus10000761.g, Lus10000778.g, Lus10000788.g, Lus10000809.g, Lus10000840.g, Lus10000841.g, Lus10000863.g, Lus10000869.g, Lus10000885.g, Lus10000928.g, Lus10000969.g, Lus10001000.g, Lus10001004.g, Lus10001011.g, Lus10001024.g, Lus10001048.g, Lus10001057.g, Lus10001085.g, Lus10001130.g, Lus10001133.g,
Lus10001316.g, Lus10001364.g, Lus10001392.g, Lus10001416.g, Lus10001425.g, Lus10001444.g, Lus10001456.g, Lus10001566.g, Lus10001601.g, Lus10001696.g, Lus10001710.g, Lus10001716.g, Lus10001725.g, Lus10001734.g, Lus10001756.g, Lus10001841.g, Lus10001859.g, Lus10001875.g, Lus10001878.g, Lus10001897.g, Lus10001911.g, Lus10001969.g, Lus10002019.g, Lus10002158.g, Lus10002172.g,
Lus10002240.g, Lus10002274.g, Lus10002281.g, Lus10002333.g, Lus10002376.g, Lus10002385.g, Lus10002401.g, Lus10002452.g, Lus10002511.g, Lus10002534.g, Lus10002537.g, Lus10002565.g, Lus10002577.g, Lus10002587.g, Lus10002615.g, Lus10002622.g, Lus10002635.g, Lus10002651.g, Lus10002659.g, Lus10002661.g, Lus10002691.g, Lus10002730.g, Lus10002750.g, Lus10002759.g, Lus10002777.g,
Lus10002780.g, Lus10002797.g, Lus10002801.g, Lus10002812.g, Lus10002815.g, Lus10002834.g, Lus10002837.g, Lus10002882.g, Lus10002949.g, Lus10002950.g, Lus10002955.g, Lus10003009.g, Lus10003037.g, Lus10003050.g, Lus10003061.g, Lus10003134.g, Lus10003149.g, Lus10003179.g, Lus10003184.g, Lus10003212.g, Lus10003224.g, Lus10003234.g, Lus10003244.g, Lus10003292.g, Lus10003303.g,
Lus10003317.g, Lus10003327.g, Lus10003337.g, Lus10003340.g, Lus10003358.g, Lus10003367.g, Lus10003407.g, Lus10003422.g, Lus10003468.g, Lus10003483.g, Lus10003489.g, Lus10003517.g, Lus10003553.g, Lus10003632.g, Lus10003656.g, Lus10003668.g, Lus10003714.g, Lus10003737.g, Lus10003748.g, Lus10003754.g, Lus10003780.g, Lus10003803.g, Lus10003870.g, Lus10003898.g, Lus10003941.g,
Lus10003947.g, Lus10003983.g, Lus10004015.g, Lus10004045.g, Lus10004090.g, Lus10004095.g, Lus10004106.g, Lus10004254.g, Lus10004267.g, Lus10004342.g, Lus10004418.g, Lus10004426.g, Lus10004436.g, Lus10004480.g, Lus10004561.g, Lus10004591.g, Lus10004657.g, Lus10004699.g, Lus10004709.g, Lus10004743.g, Lus10004787.g, Lus10004864.g, Lus10004918.g, Lus10004982.g, Lus10004994.g,
Lus10005055.g, Lus10005056.g, Lus10005060.g, Lus10005165.g, Lus10005172.g, Lus10005206.g, Lus10005210.g, Lus10005213.g, Lus10005238.g, Lus10005319.g, Lus10005332.g, Lus10005333.g, Lus10005350.g, Lus10005363.g, Lus10005383.g, Lus10005390.g, Lus10005392.g, Lus10005421.g, Lus10005430.g, Lus10005459.g, Lus10005526.g, Lus10005582.g, Lus10005587.g, Lus10005590.g, Lus10005592.g,
Lus10005597.g, Lus10005656.g, Lus10005676.g, Lus10005682.g, Lus10005801.g, Lus10005802.g, Lus10005827.g, Lus10005839.g, Lus10005846.g, Lus10005851.g, Lus10005956.g, Lus10005971.g, Lus10005981.g, Lus10006037.g, Lus10006066.g, Lus10006102.g, Lus10006113.g, Lus10006123.g, Lus10006129.g, Lus10006210.g, Lus10006254.g, Lus10006256.g, Lus10006291.g, Lus10006299.g, Lus10006300.g,
Lus10006365.g, Lus10006390.g, Lus10006404.g, Lus10006411.g, Lus10006447.g, Lus10006456.g, Lus10006477.g, Lus10006481.g, Lus10006567.g, Lus10006571.g, Lus10006589.g, Lus10006598.g, Lus10006629.g, Lus10006637.g, Lus10006657.g, Lus10006672.g, Lus10006690.g, Lus10006709.g, Lus10006720.g, Lus10006742.g, Lus10006763.g, Lus10006782.g, Lus10006885.g, Lus10006908.g, Lus10006958.g,
Lus10006963.g, Lus10006989.g, Lus10007016.g, Lus10007029.g, Lus10007078.g, Lus10007084.g, Lus10007113.g, Lus10007175.g, Lus10007231.g, Lus10007249.g, Lus10007290.g, Lus10007291.g, Lus10007297.g, Lus10007309.g, Lus10007334.g, Lus10007345.g, Lus10007369.g, Lus10007445.g, Lus10007462.g, Lus10007493.g, Lus10007517.g, Lus10007536.g, Lus10007556.g, Lus10007558.g, Lus10007575.g,
Lus10007630.g, Lus10007637.g, Lus10007659.g, Lus10007660.g, Lus10007704.g, Lus10007780.g, Lus10007781.g, Lus10007804.g, Lus10007805.g, Lus10007815.g, Lus10007832.g, Lus10007897.g, Lus10007931.g, Lus10007952.g, Lus10007960.g, Lus10007961.g, Lus10007975.g, Lus10007981.g, Lus10007990.g, Lus10008054.g, Lus10008069.g, Lus10008113.g, Lus10008133.g, Lus10008186.g, Lus10008211.g,
Lus10008266.g, Lus10008277.g, Lus10008286.g, Lus10008304.g, Lus10008307.g, Lus10008318.g, Lus10008320.g, Lus10008348.g, Lus10008416.g, Lus10008458.g, Lus10008469.g, Lus10008477.g, Lus10008496.g, Lus10008500.g, Lus10008532.g, Lus10008534.g, Lus10008555.g, Lus10008592.g, Lus10008603.g, Lus10008605.g, Lus10008611.g, Lus10008668.g, Lus10008677.g, Lus10008701.g, Lus10008702.g,
Lus10008734.g, Lus10008770.g, Lus10008781.g, Lus10008787.g, Lus10008834.g, Lus10008843.g, Lus10008884.g, Lus10008976.g, Lus10009019.g, Lus10009038.g, Lus10009078.g, Lus10009103.g, Lus10009159.g, Lus10009189.g, Lus10009191.g, Lus10009212.g, Lus10009318.g, Lus10009332.g, Lus10009384.g, Lus10009396.g, Lus10009429.g, Lus10009436.g, Lus10009448.g, Lus10009454.g, Lus10009501.g,
Lus10009516.g, Lus10009526.g, Lus10009560.g, Lus10009575.g, Lus10009615.g, Lus10009632.g, Lus10009672.g, Lus10009738.g, Lus10009764.g, Lus10009767.g, Lus10009784.g, Lus10009804.g, Lus10009849.g, Lus10009853.g, Lus10009872.g, Lus10009924.g, Lus10009951.g, Lus10010019.g, Lus10010142.g, Lus10010147.g, Lus10010154.g, Lus10010168.g, Lus10010184.g, Lus10010193.g, Lus10010243.g,
Lus10010254.g, Lus10010324.g, Lus10010343.g, Lus10010352.g, Lus10010414.g, Lus10010415.g, Lus10010470.g, Lus10010478.g, Lus10010513.g, Lus10010547.g, Lus10010560.g, Lus10010580.g, Lus10010616.g, Lus10010640.g, Lus10010686.g, Lus10010703.g, Lus10010716.g, Lus10010756.g, Lus10010769.g, Lus10010794.g, Lus10010870.g, Lus10010894.g, Lus10010905.g, Lus10010951.g, Lus10010972.g,
Lus10010975.g, Lus10010984.g, Lus10011011.g, Lus10011020.g, Lus10011038.g, Lus10011084.g, Lus10011104.g, Lus10011106.g, Lus10011108.g, Lus10011142.g, Lus10011155.g, Lus10011165.g, Lus10011175.g, Lus10011181.g, Lus10011185.g, Lus10011216.g, Lus10011222.g, Lus10011252.g, Lus10011257.g, Lus10011280.g, Lus10011281.g, Lus10011290.g, Lus10011300.g, Lus10011308.g, Lus10011324.g,
Lus10011340.g, Lus10011355.g, Lus10011390.g, Lus10011400.g, Lus10011416.g, Lus10011435.g, Lus10011458.g, Lus10011492.g, Lus10011506.g, Lus10011526.g, Lus10011575.g, Lus10011583.g, Lus10011609.g, Lus10011668.g, Lus10011684.g, Lus10011699.g, Lus10011715.g, Lus10011740.g, Lus10011751.g, Lus10011762.g, Lus10011787.g, Lus10011812.g, Lus10011828.g, Lus10011851.g, Lus10011858.g,
Lus10011912.g, Lus10011918.g, Lus10011960.g, Lus10011997.g, Lus10012049.g, Lus10012058.g, Lus10012064.g, Lus10012085.g, Lus10012171.g, Lus10012187.g, Lus10012199.g, Lus10012288.g, Lus10012357.g, Lus10012419.g, Lus10012448.g, Lus10012573.g, Lus10012577.g, Lus10012615.g, Lus10012628.g, Lus10012642.g, Lus10012643.g, Lus10012670.g, Lus10012678.g, Lus10012690.g, Lus10012735.g,
Lus10012775.g, Lus10012841.g, Lus10012850.g, Lus10012877.g, Lus10012896.g, Lus10012978.g, Lus10012986.g, Lus10013009.g, Lus10013023.g, Lus10013066.g, Lus10013117.g, Lus10013137.g, Lus10013153.g, Lus10013164.g, Lus10013171.g, Lus10013172.g, Lus10013174.g, Lus10013206.g, Lus10013207.g, Lus10013208.g, Lus10013291.g, Lus10013307.g, Lus10013313.g, Lus10013314.g, Lus10013318.g,
Lus10013336.g, Lus10013355.g, Lus10013362.g, Lus10013401.g, Lus10013414.g, Lus10013424.g, Lus10013454.g, Lus10013459.g, Lus10013479.g, Lus10013483.g, Lus10013503.g, Lus10013522.g, Lus10013559.g, Lus10013596.g, Lus10013607.g, Lus10013616.g, Lus10013655.g, Lus10013658.g, Lus10013668.g, Lus10013672.g, Lus10013673.g, Lus10013680.g, Lus10013715.g, Lus10013810.g, Lus10013830.g,
Lus10013832.g, Lus10013837.g, Lus10013842.g, Lus10013904.g, Lus10013909.g, Lus10013938.g, Lus10013940.g, Lus10013941.g, Lus10014006.g, Lus10014022.g, Lus10014045.g, Lus10014048.g, Lus10014054.g, Lus10014060.g, Lus10014066.g, Lus10014074.g, Lus10014088.g, Lus10014099.g, Lus10014104.g, Lus10014113.g, Lus10014114.g, Lus10014235.g, Lus10014269.g, Lus10014290.g, Lus10014304.g,
Lus10014309.g, Lus10014392.g, Lus10014409.g, Lus10014413.g, Lus10014416.g, Lus10014421.g, Lus10014440.g, Lus10014441.g, Lus10014493.g, Lus10014506.g, Lus10014527.g, Lus10014608.g, Lus10014615.g, Lus10014651.g, Lus10014656.g, Lus10014686.g, Lus10014721.g, Lus10014751.g, Lus10014837.g, Lus10014840.g, Lus10014862.g, Lus10014865.g, Lus10014890.g, Lus10014894.g, Lus10014919.g,
Lus10014949.g, Lus10014965.g, Lus10014969.g, Lus10014988.g, Lus10014997.g, Lus10015019.g, Lus10015024.g, Lus10015036.g, Lus10015108.g, Lus10015118.g, Lus10015124.g, Lus10015127.g, Lus10015138.g, Lus10015186.g, Lus10015199.g, Lus10015219.g, Lus10015252.g, Lus10015277.g, Lus10015298.g, Lus10015300.g, Lus10015378.g, Lus10015392.g, Lus10015404.g, Lus10015412.g, Lus10015445.g,
Lus10015460.g, Lus10015494.g, Lus10015508.g, Lus10015522.g, Lus10015525.g, Lus10015530.g, Lus10015549.g, Lus10015576.g, Lus10015608.g, Lus10015614.g, Lus10015616.g, Lus10015739.g, Lus10015849.g, Lus10015892.g, Lus10015902.g, Lus10015903.g, Lus10015910.g, Lus10015921.g, Lus10015949.g, Lus10016038.g, Lus10016039.g, Lus10016104.g, Lus10016106.g, Lus10016131.g, Lus10016137.g,
Lus10016162.g, Lus10016165.g, Lus10016181.g, Lus10016192.g, Lus10016203.g, Lus10016230.g, Lus10016256.g, Lus10016332.g, Lus10016334.g, Lus10016368.g, Lus10016387.g, Lus10016391.g, Lus10016497.g, Lus10016522.g, Lus10016534.g, Lus10016572.g, Lus10016582.g, Lus10016589.g, Lus10016610.g, Lus10016616.g, Lus10016640.g, Lus10016679.g, Lus10016687.g, Lus10016753.g, Lus10016824.g,
Lus10016839.g, Lus10016884.g, Lus10016921.g, Lus10016939.g, Lus10016994.g, Lus10017053.g, Lus10017069.g, Lus10017133.g, Lus10017195.g, Lus10017202.g, Lus10017224.g, Lus10017337.g, Lus10017373.g, Lus10017394.g, Lus10017400.g, Lus10017416.g, Lus10017432.g, Lus10017490.g, Lus10017493.g, Lus10017536.g, Lus10017537.g, Lus10017540.g, Lus10017553.g, Lus10017566.g, Lus10017569.g,
Lus10017595.g, Lus10017612.g, Lus10017629.g, Lus10017683.g, Lus10017706.g, Lus10017710.g, Lus10017719.g, Lus10017723.g, Lus10017750.g, Lus10017761.g, Lus10017772.g, Lus10017811.g, Lus10017850.g, Lus10017892.g, Lus10017903.g, Lus10017976.g, Lus10017992.g, Lus10018023.g, Lus10018024.g, Lus10018051.g, Lus10018058.g, Lus10018069.g, Lus10018132.g, Lus10018133.g, Lus10018217.g,
Lus10018225.g, Lus10018226.g, Lus10018236.g, Lus10018244.g, Lus10018251.g, Lus10018257.g, Lus10018259.g, Lus10018278.g, Lus10018324.g, Lus10018420.g, Lus10018430.g, Lus10018470.g, Lus10018506.g, Lus10018522.g, Lus10018532.g, Lus10018560.g, Lus10018578.g, Lus10018626.g, Lus10018674.g, Lus10018686.g, Lus10018708.g, Lus10018713.g, Lus10018765.g, Lus10018769.g, Lus10018784.g,
Lus10018832.g, Lus10018886.g, Lus10018931.g, Lus10018944.g, Lus10018969.g, Lus10018971.g, Lus10019019.g, Lus10019029.g, Lus10019084.g, Lus10019150.g, Lus10019221.g, Lus10019241.g, Lus10019244.g, Lus10019258.g, Lus10019281.g, Lus10019296.g, Lus10019319.g, Lus10019322.g, Lus10019323.g, Lus10019355.g, Lus10019359.g, Lus10019392.g, Lus10019397.g, Lus10019453.g, Lus10019479.g,
Lus10019498.g, Lus10019507.g, Lus10019525.g, Lus10019526.g, Lus10019538.g, Lus10019580.g, Lus10019586.g, Lus10019641.g, Lus10019669.g, Lus10019705.g, Lus10019711.g, Lus10019712.g, Lus10019754.g, Lus10019757.g, Lus10019765.g, Lus10019782.g, Lus10019783.g, Lus10019841.g, Lus10019855.g, Lus10019865.g, Lus10019885.g, Lus10019900.g, Lus10019905.g, Lus10019914.g, Lus10019929.g,
Lus10019996.g, Lus10020004.g, Lus10020030.g, Lus10020042.g, Lus10020052.g, Lus10020097.g, Lus10020151.g, Lus10020183.g, Lus10020194.g, Lus10020196.g, Lus10020224.g, Lus10020310.g, Lus10020316.g, Lus10020362.g, Lus10020415.g, Lus10020424.g, Lus10020456.g, Lus10020458.g, Lus10020502.g, Lus10020515.g, Lus10020516.g, Lus10020613.g, Lus10020625.g, Lus10020631.g, Lus10020632.g,
Lus10020663.g, Lus10020677.g, Lus10020687.g, Lus10020707.g, Lus10020758.g, Lus10020768.g, Lus10020783.g, Lus10020832.g, Lus10020847.g, Lus10020854.g, Lus10020945.g, Lus10021034.g, Lus10021063.g, Lus10021089.g, Lus10021090.g, Lus10021115.g, Lus10021135.g, Lus10021153.g, Lus10021158.g, Lus10021175.g, Lus10021192.g, Lus10021198.g, Lus10021225.g, Lus10021235.g, Lus10021244.g,
Lus10021299.g, Lus10021316.g, Lus10021320.g, Lus10021325.g, Lus10021373.g, Lus10021403.g, Lus10021412.g, Lus10021430.g, Lus10021459.g, Lus10021497.g, Lus10021602.g, Lus10021631.g, Lus10021641.g, Lus10021671.g, Lus10021677.g, Lus10021700.g, Lus10021804.g, Lus10021832.g, Lus10021910.g, Lus10021911.g, Lus10021924.g, Lus10021925.g, Lus10021960.g, Lus10021961.g, Lus10021965.g,
Lus10021969.g, Lus10022047.g, Lus10022066.g, Lus10022096.g, Lus10022109.g, Lus10022138.g, Lus10022188.g, Lus10022216.g, Lus10022230.g, Lus10022242.g, Lus10022329.g, Lus10022352.g, Lus10022359.g, Lus10022362.g, Lus10022424.g, Lus10022458.g, Lus10022460.g, Lus10022483.g, Lus10022526.g, Lus10022529.g, Lus10022572.g, Lus10022587.g, Lus10022589.g, Lus10022627.g, Lus10022649.g,
Lus10022676.g, Lus10022732.g, Lus10022745.g, Lus10022749.g, Lus10022772.g, Lus10022785.g, Lus10022794.g, Lus10022828.g, Lus10022843.g, Lus10022849.g, Lus10022872.g, Lus10022944.g, Lus10023000.g, Lus10023025.g, Lus10023028.g, Lus10023126.g, Lus10023152.g, Lus10023259.g, Lus10023264.g, Lus10023270.g, Lus10023286.g, Lus10023347.g, Lus10023374.g, Lus10023439.g, Lus10023442.g,
Lus10023464.g, Lus10023513.g, Lus10023560.g, Lus10023577.g, Lus10023610.g, Lus10023621.g, Lus10023684.g, Lus10023696.g, Lus10023711.g, Lus10023738.g, Lus10023757.g, Lus10023789.g, Lus10023818.g, Lus10023851.g, Lus10023872.g, Lus10023874.g, Lus10023885.g, Lus10023916.g, Lus10023924.g, Lus10023996.g, Lus10024055.g, Lus10024123.g, Lus10024151.g, Lus10024162.g, Lus10024180.g,
Lus10024345.g, Lus10024357.g, Lus10024363.g, Lus10024408.g, Lus10024416.g, Lus10024494.g, Lus10024514.g, Lus10024539.g, Lus10024541.g, Lus10024571.g, Lus10024572.g, Lus10024586.g, Lus10024589.g, Lus10024603.g, Lus10024615.g, Lus10024703.g, Lus10024725.g, Lus10024743.g, Lus10024768.g, Lus10024778.g, Lus10024791.g, Lus10024800.g, Lus10024808.g, Lus10024856.g, Lus10024865.g,
Lus10024874.g, Lus10024918.g, Lus10024953.g, Lus10024954.g, Lus10024969.g, Lus10024983.g, Lus10025045.g, Lus10025086.g, Lus10025100.g, Lus10025148.g, Lus10025152.g, Lus10025159.g, Lus10025160.g, Lus10025228.g, Lus10025230.g, Lus10025231.g, Lus10025241.g, Lus10025245.g, Lus10025272.g, Lus10025274.g, Lus10025281.g, Lus10025291.g, Lus10025320.g, Lus10025357.g, Lus10025400.g,
Lus10025425.g, Lus10025431.g, Lus10025448.g, Lus10025450.g, Lus10025469.g, Lus10025484.g, Lus10025508.g, Lus10025509.g, Lus10025529.g, Lus10025553.g, Lus10025569.g, Lus10025719.g, Lus10025739.g, Lus10025765.g, Lus10025775.g, Lus10025788.g, Lus10025796.g, Lus10025797.g, Lus10025801.g, Lus10025821.g, Lus10025824.g, Lus10025825.g, Lus10025833.g, Lus10025842.g, Lus10025882.g,
Lus10025996.g, Lus10025997.g, Lus10025998.g, Lus10026014.g, Lus10026016.g, Lus10026017.g, Lus10026041.g, Lus10026043.g, Lus10026102.g, Lus10026130.g, Lus10026143.g, Lus10026153.g, Lus10026173.g, Lus10026196.g, Lus10026215.g, Lus10026241.g, Lus10026323.g, Lus10026325.g, Lus10026326.g, Lus10026347.g, Lus10026358.g, Lus10026400.g, Lus10026405.g, Lus10026451.g, Lus10026477.g,
Lus10026499.g, Lus10026543.g, Lus10026546.g, Lus10026552.g, Lus10026559.g, Lus10026613.g, Lus10026625.g, Lus10026680.g, Lus10026710.g, Lus10026725.g, Lus10026732.g, Lus10026760.g, Lus10026801.g, Lus10026888.g, Lus10026903.g, Lus10026909.g, Lus10026959.g, Lus10026996.g, Lus10027011.g, Lus10027022.g, Lus10027023.g, Lus10027028.g, Lus10027046.g, Lus10027077.g, Lus10027081.g,
Lus10027085.g, Lus10027126.g, Lus10027140.g, Lus10027151.g, Lus10027152.g, Lus10027168.g, Lus10027170.g, Lus10027173.g, Lus10027174.g, Lus10027202.g, Lus10027236.g, Lus10027255.g, Lus10027279.g, Lus10027322.g, Lus10027344.g, Lus10027372.g, Lus10027394.g, Lus10027443.g, Lus10027504.g, Lus10027508.g, Lus10027539.g, Lus10027545.g, Lus10027577.g, Lus10027598.g, Lus10027599.g,
Lus10027620.g, Lus10027654.g, Lus10027719.g, Lus10027733.g, Lus10027751.g, Lus10027759.g, Lus10027798.g, Lus10027851.g, Lus10027853.g, Lus10027864.g, Lus10027885.g, Lus10027888.g, Lus10027899.g, Lus10028003.g, Lus10028046.g, Lus10028055.g, Lus10028069.g, Lus10028200.g, Lus10028223.g, Lus10028230.g, Lus10028239.g, Lus10028243.g, Lus10028270.g, Lus10028324.g, Lus10028361.g,
Lus10028376.g, Lus10028405.g, Lus10028429.g, Lus10028457.g, Lus10028509.g, Lus10028542.g, Lus10028553.g, Lus10028592.g, Lus10028654.g, Lus10028681.g, Lus10028761.g, Lus10028793.g, Lus10028802.g, Lus10028864.g, Lus10028925.g, Lus10028933.g, Lus10028955.g, Lus10028970.g, Lus10028984.g, Lus10028985.g, Lus10029046.g, Lus10029064.g, Lus10029093.g, Lus10029104.g, Lus10029149.g,
Lus10029168.g, Lus10029179.g, Lus10029201.g, Lus10029202.g, Lus10029239.g, Lus10029240.g, Lus10029247.g, Lus10029256.g, Lus10029306.g, Lus10029342.g, Lus10029474.g, Lus10029515.g, Lus10029520.g, Lus10029527.g, Lus10029553.g, Lus10029615.g, Lus10029627.g, Lus10029651.g, Lus10029711.g, Lus10029712.g, Lus10029716.g, Lus10029721.g, Lus10029742.g, Lus10029763.g, Lus10029802.g,
Lus10029815.g, Lus10029832.g, Lus10029857.g, Lus10029878.g, Lus10029901.g, Lus10029913.g, Lus10029922.g, Lus10029947.g, Lus10029950.g, Lus10029955.g, Lus10029975.g, Lus10030004.g, Lus10030028.g, Lus10030032.g, Lus10030076.g, Lus10030162.g, Lus10030224.g, Lus10030231.g, Lus10030232.g, Lus10030257.g, Lus10030277.g, Lus10030282.g, Lus10030318.g, Lus10030339.g, Lus10030478.g,
Lus10030484.g, Lus10030489.g, Lus10030496.g, Lus10030504.g, Lus10030550.g, Lus10030565.g, Lus10030570.g, Lus10030608.g, Lus10030609.g, Lus10030614.g, Lus10030635.g, Lus10030647.g, Lus10030648.g, Lus10030654.g, Lus10030694.g, Lus10030698.g, Lus10030774.g, Lus10030790.g, Lus10030839.g, Lus10030853.g, Lus10030874.g, Lus10030970.g, Lus10031032.g, Lus10031046.g, Lus10031059.g,
Lus10031086.g, Lus10031123.g, Lus10031151.g, Lus10031155.g, Lus10031235.g, Lus10031249.g, Lus10031273.g, Lus10031288.g, Lus10031373.g, Lus10031426.g, Lus10031427.g, Lus10031447.g, Lus10031483.g, Lus10031508.g, Lus10031517.g, Lus10031542.g, Lus10031550.g, Lus10031584.g, Lus10031624.g, Lus10031673.g, Lus10031677.g, Lus10031695.g, Lus10031793.g, Lus10031808.g, Lus10031836.g,
Lus10031840.g, Lus10031846.g, Lus10031848.g, Lus10031858.g, Lus10031887.g, Lus10031906.g, Lus10031984.g, Lus10031998.g, Lus10032008.g, Lus10032022.g, Lus10032078.g, Lus10032079.g, Lus10032086.g, Lus10032106.g, Lus10032124.g, Lus10032180.g, Lus10032210.g, Lus10032226.g, Lus10032233.g, Lus10032235.g, Lus10032301.g, Lus10032327.g, Lus10032341.g, Lus10032388.g, Lus10032488.g,
Lus10032496.g, Lus10032508.g, Lus10032537.g, Lus10032564.g, Lus10032584.g, Lus10032613.g, Lus10032642.g, Lus10032657.g, Lus10032728.g, Lus10032747.g, Lus10032789.g, Lus10032926.g, Lus10032929.g, Lus10032932.g, Lus10032943.g, Lus10032967.g, Lus10032991.g, Lus10033102.g, Lus10033109.g, Lus10033112.g, Lus10033144.g, Lus10033161.g, Lus10033171.g, Lus10033184.g, Lus10033202.g,
Lus10033213.g, Lus10033234.g, Lus10033244.g, Lus10033296.g, Lus10033302.g, Lus10033322.g, Lus10033370.g, Lus10033402.g, Lus10033480.g, Lus10033520.g, Lus10033524.g, Lus10033531.g, Lus10033536.g, Lus10033550.g, Lus10033555.g, Lus10033557.g, Lus10033563.g, Lus10033581.g, Lus10033582.g, Lus10033585.g, Lus10033649.g, Lus10033662.g, Lus10033683.g, Lus10033697.g, Lus10033745.g,
Lus10033752.g, Lus10033767.g, Lus10033779.g, Lus10033973.g, Lus10033996.g, Lus10034023.g, Lus10034049.g, Lus10034074.g, Lus10034087.g, Lus10034095.g, Lus10034096.g, Lus10034114.g, Lus10034115.g, Lus10034134.g, Lus10034152.g, Lus10034177.g, Lus10034182.g, Lus10034200.g, Lus10034293.g, Lus10034374.g, Lus10034442.g, Lus10034449.g, Lus10034525.g, Lus10034588.g, Lus10034618.g,
Lus10034623.g, Lus10034658.g, Lus10034660.g, Lus10034716.g, Lus10034727.g, Lus10034763.g, Lus10034813.g, Lus10034822.g, Lus10034874.g, Lus10034876.g, Lus10034884.g, Lus10034906.g, Lus10034977.g, Lus10035003.g, Lus10035011.g, Lus10035017.g, Lus10035044.g, Lus10035065.g, Lus10035067.g, Lus10035076.g, Lus10035082.g, Lus10035092.g, Lus10035116.g, Lus10035157.g, Lus10035160.g,
Lus10035166.g, Lus10035175.g, Lus10035187.g, Lus10035189.g, Lus10035193.g, Lus10035203.g, Lus10035216.g, Lus10035233.g, Lus10035271.g, Lus10035349.g, Lus10035366.g, Lus10035391.g, Lus10035418.g, Lus10035442.g, Lus10035506.g, Lus10035513.g, Lus10035516.g, Lus10035525.g, Lus10035529.g, Lus10035532.g, Lus10035534.g, Lus10035542.g, Lus10035552.g, Lus10035569.g, Lus10035605.g,
Lus10035670.g, Lus10035677.g, Lus10035733.g, Lus10035763.g, Lus10035843.g, Lus10035861.g, Lus10035866.g, Lus10035890.g, Lus10035946.g, Lus10035977.g, Lus10036102.g, Lus10036109.g, Lus10036127.g, Lus10036146.g, Lus10036156.g, Lus10036181.g, Lus10036187.g, Lus10036201.g, Lus10036253.g, Lus10036279.g, Lus10036281.g, Lus10036336.g, Lus10036353.g, Lus10036383.g, Lus10036395.g,
Lus10036400.g, Lus10036401.g, Lus10036404.g, Lus10036425.g, Lus10036433.g, Lus10036448.g, Lus10036484.g, Lus10036511.g, Lus10036546.g, Lus10036602.g, Lus10036653.g, Lus10036661.g, Lus10036666.g, Lus10036710.g, Lus10036726.g, Lus10036727.g, Lus10036738.g, Lus10036749.g, Lus10036754.g, Lus10036760.g, Lus10036763.g, Lus10036764.g, Lus10036772.g, Lus10036776.g, Lus10036783.g,
Lus10036811.g, Lus10036832.g, Lus10036874.g, Lus10036910.g, Lus10036926.g, Lus10036968.g, Lus10037011.g, Lus10037014.g, Lus10037057.g, Lus10037059.g, Lus10037075.g, Lus10037115.g, Lus10037116.g, Lus10037117.g, Lus10037134.g, Lus10037152.g, Lus10037159.g, Lus10037164.g, Lus10037172.g, Lus10037178.g, Lus10037302.g, Lus10037317.g, Lus10037329.g, Lus10037349.g, Lus10037386.g,
Lus10037391.g, Lus10037393.g, Lus10037410.g, Lus10037426.g, Lus10037443.g, Lus10037503.g, Lus10037513.g, Lus10037552.g, Lus10037562.g, Lus10037563.g, Lus10037634.g, Lus10037638.g, Lus10037750.g, Lus10037849.g, Lus10037893.g, Lus10037895.g, Lus10037925.g, Lus10037956.g, Lus10037980.g, Lus10037995.g, Lus10038016.g, Lus10038032.g, Lus10038070.g, Lus10038098.g, Lus10038109.g,
Lus10038199.g, Lus10038215.g, Lus10038241.g, Lus10038260.g, Lus10038274.g, Lus10038277.g, Lus10038280.g, Lus10038318.g, Lus10038321.g, Lus10038365.g, Lus10038446.g, Lus10038459.g, Lus10038475.g, Lus10038493.g, Lus10038507.g, Lus10038519.g, Lus10038534.g, Lus10038574.g, Lus10038592.g, Lus10038653.g, Lus10038703.g, Lus10038710.g, Lus10038711.g, Lus10038712.g, Lus10038721.g,
Lus10038765.g, Lus10038843.g, Lus10038866.g, Lus10038868.g, Lus10038877.g, Lus10038883.g, Lus10038917.g, Lus10038954.g, Lus10038963.g, Lus10038980.g, Lus10039018.g, Lus10039024.g, Lus10039081.g, Lus10039106.g, Lus10039163.g, Lus10039175.g, Lus10039263.g, Lus10039272.g, Lus10039315.g, Lus10039366.g, Lus10039377.g, Lus10039383.g, Lus10039390.g, Lus10039445.g, Lus10039458.g,
Lus10039494.g, Lus10039495.g, Lus10039500.g, Lus10039502.g, Lus10039531.g, Lus10039533.g, Lus10039586.g, Lus10039587.g, Lus10039610.g, Lus10039620.g, Lus10039643.g, Lus10039652.g, Lus10039672.g, Lus10039681.g, Lus10039688.g, Lus10039718.g, Lus10039740.g, Lus10039754.g, Lus10039761.g, Lus10039768.g, Lus10039783.g, Lus10039791.g, Lus10039795.g, Lus10039809.g, Lus10039828.g,
Lus10039861.g, Lus10039889.g, Lus10039972.g, Lus10039985.g, Lus10040106.g, Lus10040132.g, Lus10040199.g, Lus10040289.g, Lus10040301.g, Lus10040318.g, Lus10040320.g, Lus10040334.g, Lus10040352.g, Lus10040398.g, Lus10040428.g, Lus10040441.g, Lus10040451.g, Lus10040484.g, Lus10040494.g, Lus10040507.g, Lus10040551.g, Lus10040661.g, Lus10040687.g, Lus10040689.g, Lus10040834.g,
Lus10040843.g, Lus10040846.g, Lus10040905.g, Lus10040986.g, Lus10040989.g, Lus10041010.g, Lus10041013.g, Lus10041015.g, Lus10041039.g, Lus10041091.g, Lus10041092.g, Lus10041106.g, Lus10041185.g, Lus10041195.g, Lus10041196.g, Lus10041208.g, Lus10041211.g, Lus10041212.g, Lus10041224.g, Lus10041253.g, Lus10041262.g, Lus10041329.g, Lus10041345.g, Lus10041359.g, Lus10041363.g,
Lus10041379.g, Lus10041386.g, Lus10041416.g, Lus10041451.g, Lus10041478.g, Lus10041481.g, Lus10041482.g, Lus10041537.g, Lus10041550.g, Lus10041577.g, Lus10041581.g, Lus10041650.g, Lus10041691.g, Lus10041692.g, Lus10041693.g, Lus10041694.g, Lus10041718.g, Lus10041771.g, Lus10041776.g, Lus10041811.g, Lus10041817.g, Lus10041827.g, Lus10041844.g, Lus10041849.g, Lus10041858.g,
Lus10041882.g, Lus10041883.g, Lus10041899.g, Lus10041909.g, Lus10041987.g, Lus10042004.g, Lus10042040.g, Lus10042069.g, Lus10042080.g, Lus10042115.g, Lus10042119.g, Lus10042162.g, Lus10042204.g, Lus10042211.g, Lus10042243.g, Lus10042274.g, Lus10042278.g, Lus10042300.g, Lus10042338.g, Lus10042341.g, Lus10042342.g, Lus10042344.g, Lus10042498.g, Lus10042500.g, Lus10042507.g,
Lus10042518.g, Lus10042544.g, Lus10042561.g, Lus10042570.g, Lus10042592.g, Lus10042594.g, Lus10042612.g, Lus10042640.g, Lus10042718.g, Lus10042727.g, Lus10042762.g, Lus10042788.g, Lus10042792.g, Lus10042802.g, Lus10042818.g, Lus10042851.g, Lus10042855.g, Lus10042930.g, Lus10042933.g, Lus10042984.g, Lus10043005.g, Lus10043071.g, Lus10043093.g, Lus10043133.g, Lus10043137.g,
Lus10043204.g, Lus10043229.g, Lus10043249.g, Lus10043290.g, Lus10043315.g, Lus10043326.g, Lus10043353.g, Lus10043369.g, Lus10043398.g, Lus10043403.g, Lus10043423.g, Lus10043469.g, Lus10043473.g

Regulon: Lus10041142.g targets
